Haecon_GEMv0.0 (haecon-GEM): Phosphatidylinositol phosphate metabolism
Organism: Haemonchus contortus
17 reactions and 11 genes.

1. M4B Phosphoethanolaminyl Transferase, Endoplasmic Reticulum (MAR01513)
   mem2emgacpail heparan sulfate + PE-LD pool -> 1,2-diacylglycerol-LD-PE pool + Mannosyl-3-(Phosphoethanolaminyl-Mannosyl)-Glucosaminyl-Acylphosphatidylinositol (M4A))  (endoplasmic reticulum)
   Genes: V3C99_011022
   Evidence: PMID 15208306, 15632136

2. M4A Transamidase, Endoplasmic Reticulum (MAR01511), EC 1.4.3.14
   glycophosphatidylinositol-(GPI)-anchored-protein-precursor + Mannosyl-3-(Phosphoethanolaminyl-Mannosyl)-Glucosaminyl-Acylphosphatidylinositol (M4A)) -> gpi_sig + Mannosyl-3-(Phosphoethanolaminyl-Mannosyl)-Glucosaminyl-Acylphosphatidylinositol-Protein (M4A)  (endoplasmic reticulum)
   Genes: V3C99_002506 and V3C99_006324 and V3C99_006331 and V3C99_009664
   Evidence: PMID 10727241, 11483512, 12802054, 15208306, 9356492, 9468317

3. Phosphatidylinositol-3,4-Bisphosphate 4-Phosphatase (MAR02782), EC 3.1.3.66
   H2O + phosphatidylinositol-4,5-bisphosphate <-> 1-phosphatidyl-1D-myo-inositol-5-phosphate + Pi  (nucleus)
   Evidence: PMID 11756679, 7556092, 7567999, 9295334, 9356448

4. Phosphatidylinositol-3,4,5-Trisphosphate 3-Phosphatase (MAR02784), EC 3.1.3.67
   1-phosphatidyl-1D-myo-inositol-5-phosphate + H2O -> PI pool + Pi  (nucleus)
   Evidence: PMID 7556092, 9367831

5. Phosphatidylinositol 3-Kinase (MAR03313), EC 2.7.1.137
   1-phosphatidyl-1D-myo-inositol-5-phosphate + ATP -> ADP + H+ + phosphatidylinositol-3,5-bisphosphate  (nucleus)
   Genes: V3C99_017290
   Evidence: PMID 10358929, 11493657, 9043658, 9211928

6. 1-Phosphatidylinositol 4-Kinase (MAR03300), EC 2.7.1.67
   1-phosphatidyl-1D-myo-inositol-5-phosphate + ATP -> ADP + H+ + phosphatidylinositol-4,5-bisphosphate  (Golgi apparatus)
   Genes: V3C99_000358
   Evidence: PMID 10358929, 11493657, 7961848, 9211928

7. Phosphatidylinositol 3-Kinase (MAR03308), EC 2.7.1.137
   1-phosphatidyl-1D-myo-inositol-5-phosphate + ATP -> ADP + H+ + phosphatidylinositol-4,5-bisphosphate  (endoplasmic reticulum)
   Genes: V3C99_000358
   Evidence: PMID 10358929, 11493657, 9043658, 9211928

8. 1-Phosphatidylinositol-4-Phosphate 5-Kinase (MAR03318), EC 2.7.1.68
   ATP + 1-phosphatidyl-1D-myo-inositol-3-phosphate -> ADP + H+ + phosphatidylinositol-3,5-bisphosphate  (Golgi apparatus)
   Genes: V3C99_004077
   Evidence: PMID 10231032, 10358929, 11493657, 9211928

9. 1-Phosphatidylinositol-4-Phosphate 5-Kinase (MAR02997), EC 2.7.1.68
   ATP + phosphatidylinositol-3,5-bisphosphate -> ADP + H+ + phosphatidylinositol-3,4,5-trisphosphate  (Golgi apparatus)
   Genes: V3C99_004077
   Evidence: PMID 10231032, 10358929, 11493657, 9211928

10. 1-Phosphatidylinositol-4-Phosphate 5-Kinase (MAR03324), EC 2.7.1.68
   1-phosphatidyl-1D-myo-inositol-3-phosphate + ATP -> ADP + H+ + phosphatidylinositol-3,5-bisphosphate  (nucleus)
   Evidence: PMID 10231032, 10358929, 11493657, 9211928

11. 1-Phosphatidylinositol-4-Phosphate 5-Kinase (MAR03325), EC 2.7.1.68
   1-phosphatidyl-1D-myo-inositol-3-phosphate + ATP -> ADP + H+ + phosphatidylinositol-3,5-bisphosphate  (endoplasmic reticulum)
   Genes: V3C99_001129
   Evidence: PMID 10231032, 10358929, 11493657, 9211928

12. 1-Phosphatidylinositol-4-Phosphate 5-Kinase (MAR03004), EC 2.7.1.68
   ATP + phosphatidylinositol-3,5-bisphosphate -> ADP + H+ + phosphatidylinositol-3,4,5-trisphosphate  (endoplasmic reticulum)
   Genes: V3C99_001129
   Evidence: PMID 10231032, 10358929, 11493657, 9211928

13. Phospholipase D (MAR03779), EC 3.1.4.4
   H2O + PI pool -> H+ + inositol + phosphatidate-LD-PI pool  (cytosol)
   Genes: V3C99_011596
   Evidence: PMID 3135804

14. Phospholipase D (MAR03781), EC 3.1.4.4
   H2O + PI pool -> H+ + inositol + phosphatidate-LD-PI pool  (Golgi apparatus)
   Genes: V3C99_011596
   Evidence: PMID 3135804

15. Phospholipase D (MAR03786), EC 3.1.4.4
   H2O + PI pool -> H+ + inositol + phosphatidate-LD-PI pool  (endoplasmic reticulum)
   Genes: V3C99_011596
   Evidence: PMID 3135804

16. Phosphatidylinositol-3,4-Bisphosphate 4-Phosphatase (MAR02781), EC 3.1.3.66
   H2O + phosphatidylinositol-4,5-bisphosphate <-> Pi + 1-phosphatidyl-1D-myo-inositol-5-phosphate  (mitochondria)
   Genes: V3C99_004091
   Evidence: PMID 11756679, 7556092, 7567999, 9295334, 9356448

17. 1-Phosphatidylinositol 4-Kinase (MAR03303), EC 2.7.1.67
   ATP + 1-phosphatidyl-1D-myo-inositol-5-phosphate -> ADP + H+ + phosphatidylinositol-4,5-bisphosphate  (mitochondria)
   Genes: V3C99_000358
   Evidence: PMID 10358929, 11493657, 7961848, 9211928